A KEGG organism pathway
Organism: Xylocopilactobacillus apis (Prokaryotes > Bacteria > Bacilli > Xylocopilactobacillus)
The steps and any description are KEGG's general ones. This genome's genes are matched to them by orthology.

Interactions and regulation (reference wiring, genes placed by orthology)
- Key: -> activation, -| inhibition, => induced expression, =| repressed expression, --- binding, -+- dissociation, ..> indirect effect, -/- lost interaction, ... state change.
- beta-Lactam antibiotics -| KIMC2_08650 [mrcA]; KIMC2_13540 [pbp1b]; KIMC2_09720 [pbp2A]; lmrA
- beta-Lactam antibiotics -> oppB_2 group (oppB_2, oppD, oppF, KIMC2_04290 [oppA], KIMC2_17170 [oppA], KIMC2_02010 [oppB], KIMC2_02000 [oppC], KIMC2_17140 [oppC]) (indirect effect)
- oppB_2 group -> KIMC2_11220 [nagZ]/KIMC2_11930 [nagZ] (indirect effect)

Genes
- KIMC2_11220: beta-hexosaminidase [K01207; EC 3.2.1.52]
- KIMC2_11930: beta-hexosaminidase [K01207; EC 3.2.1.52]
- KIMC2_04290: peptide ABC transporter substrate-binding protein [K15580]
- KIMC2_17170: peptide ABC transporter substrate-binding protein [K15580]
- KIMC2_02010: peptide ABC transporter permease [K15581]
- oppB_2 (KIMC2_17160): peptide ABC transporter permease [K15581]
- KIMC2_02000: peptide ABC transporter permease [K15582]
- KIMC2_17140: hypothetical protein [K15582]
- oppD (KIMC2_01990): ABC transporter ATP-binding protein [K15583]
- oppF (KIMC2_01980): peptide ABC transporter ATP-binding protein [K10823]
- lmrA (KIMC2_17290): multidrug resistance ABC transporter ATP-binding and permease protein [K18104; EC 7.6.2.2]
- KIMC2_08650: penicillin-binding protein 1A [K05366; EC 2.4.99.28, 3.4.16.4]
- KIMC2_13540: carboxypeptidase [K03693]
- KIMC2_09720: penicillin-binding protein 1A [K12555; EC 2.4.99.28, 3.4.16.4]

Name of this pathway: beta-Lactam resistance - Xylocopilactobacillus apis
KEGG pathway xak01501
Class: Human Diseases > Drug resistance: antimicrobial
